Organism: Streptomyces ipomoeae 91-03. Proteins placed by automatic annotation (unreviewed entries).

Sub-pathway: 7,8-dihydroneopterin triphosphate from GTP
Step 1 of 1: GTP cyclohydrolase I (EC 3.5.4.16). Genes: folE_2 (STRIP9103_05206, L1L6G4), folE_1 (STRIP9103_05660, L1L7B1)
  GTP + H2O = 7,8-dihydroneopterin 3'-triphosphate + formate + H(+) [RHEA:17473]

Pathway: 7,8-dihydroneopterin triphosphate biosynthesis (cofactor biosynthesis) in Streptomyces ipomoeae 91-03.
